UMP biosynthesis via de novo pathway in Acinetobacter baylyi ADP1

Class: Pyrimidine metabolism. Proteins placed by automatic annotation (unreviewed entries).

Sub-pathway: (S)-dihydroorotate from bicarbonate
Step 1 of 3: carbamoyl-phosphate synthase (glutamine-hydrolyzing) (EC 6.3.5.5); carbamoyl-phosphate synthase (ammonia) (EC 6.3.4.16). Genes: carB (ACIAD2861, Q6F8M6)
  hydrogencarbonate + L-glutamine + 2 ATP + H2O = carbamoyl phosphate + L-glutamate + 2 ADP + phosphate + 2 H(+) [RHEA:18633]
  hydrogencarbonate + NH4(+) + 2 ATP = carbamoyl phosphate + 2 ADP + phosphate + 2 H(+) [RHEA:18029]
